Pyridoxine 5'-phosphate biosynthesis in Flavobacterium magnum

Class: Cofactor biosynthesis. Proteins placed by automatic annotation (unreviewed entries).

Sub-pathway: pyridoxine 5'-phosphate from D-erythrose 4-phosphate
Step 3 of 5: phosphoserine transaminase (EC 2.6.1.52). Genes: serC (HYN48_10440, A0A2S0RGP3)
  4-(phosphooxy)-L-threonine + 2-oxoglutarate = (R)-3-hydroxy-2-oxo-4-phosphooxybutanoate + L-glutamate [RHEA:16573]
  O-phospho-L-serine + 2-oxoglutarate = 3-phosphooxypyruvate + L-glutamate [RHEA:14329]
Step 5 of 5: pyridoxine 5'-phosphate synthase (EC 2.6.99.2). Genes: pdxJ (HYN48_01755, A0A2S0RI28)
  3-amino-2-oxopropyl phosphate + 1-deoxy-D-xylulose 5-phosphate = pyridoxine 5'-phosphate + phosphate + 2 H2O + H(+) [RHEA:15265]
